Glutathione biosynthesis in Silicimonas algicola

Class: Sulfur metabolism. Proteins placed by automatic annotation (unreviewed entries).

Sub-pathway: glutathione from L-cysteine and L-glutamate
Step 2 of 2: glutathione synthase (EC 6.3.2.3). Genes: gshB (C8D95_101337, A0A316GD81)
  gamma-L-glutamyl-L-cysteine + glycine + ATP = glutathione + ADP + phosphate + H(+) [RHEA:13557]
